# Cell wall organisation > pectin > modification and degradation

Organism: Triticum dicoccoides
Source: MapMan bin assignment (PLAZA 5.0)

Cell wall organisation > pectin > modification and degradation > polygalacturonase activities (15):
LOC119268462 LOC119276353 LOC119283594 LOC119298241 LOC119306524 LOC119306525 LOC119336609 LOC119356214 TRIDC2BG064710 TRIDC4AG058820 TRIDC4BG015370 TRIDC5AG065920 TRIDC5BG070770 TRIDC6AG001520 TRIDC7AG009970

Cell wall organisation > pectin > modification and degradation > pectate lyase (12):
LOC119269184, LOC119281581, LOC119306761, LOC119315747, LOC119323691, LOC119325746, LOC119330957, TRIDC2AG001700, TRIDC2BG001900, TRIDC6AG026820, TRIDC7AG009750, TRIDC7BG042670

Cell wall organisation > pectin > modification and degradation > pectin acetylesterase (20):
LOC119270788, LOC119270791, LOC119273724, LOC119279009, LOC119297763, LOC119306639, LOC119353673, LOC119355815, LOC119359699, LOC119368255, TRIDC1BG004470, TRIDC2BG057300, TRIDC3AG075540, TRIDC3BG086910, TRIDC3BG086920, TRIDC4AG066290, TRIDC5AG069230, TRIDC5AG069240, TRIDC5BG074680, TRIDC7AG004000

Identifier: 21.3.5
Parent bin: Cell wall organisation > pectin
Child terms with annotated genes: Cell wall organisation > pectin > modification and degradation > polygalacturonase activities (15); Cell wall organisation > pectin > modification and degradation > pectate lyase (12); Cell wall organisation > pectin > modification and degradation > pectin acetylesterase (20)
